AGORA2 Roseomonas cervicalis ATCC 49957: Fructose and mannose metabolism
Organism: Roseomonas cervicalis ATCC 49957
6 reactions and 5 genes.

1. D-Fructose 1-Phosphate D-Glyceraldehyde-3-Phosphate-Lyase, EC 4.1.2.13
   D-Fructose 1-phosphate ⇌ Dihydroxyacetone phosphate + D-Glyceraldehyde  (cytosol)

2. Hexokinase (D-Fructose:ATP), EC 2.7.1.1, 2.7.1.4
   ATP + D-Fructose → ADP + D-Fructose 6-phosphate + H+  (cytosol)
   Genes: HMPREF0731_RS14120

3. Mannose-6-Phosphate Isomerase, EC 5.3.1.8
   D-Mannose 6-phosphate ⇌ D-Fructose 6-phosphate  (cytosol)
   Genes: HMPREF0731_RS19550 or HMPREF0731_RS14010

4. sorbitol-6-phosphate dehydrogenase, EC 1.1.1.140
   NAD+ + D-Sorbitol 6-phosphate ⇌ D-Fructose 6-phosphate + H+ + NADH  (cytosol)
   Genes: HMPREF0731_RS17390

5. Mannose-1-Phosphate Guanylyltransferase (GDP), EC 2.7.7.22
   GDP + H+ + D-Mannose 1-phosphate → GDP-alpha-D-mannose(2-) + phosphate  (cytosol)
   Genes: HMPREF0731_RS19550

6. Phosphomannomutase, EC 5.4.2.8
   D-Mannose 1-phosphate ⇌ D-Mannose 6-phosphate  (cytosol)
   Genes: HMPREF0731_RS05910